UDP-alpha-D-xylose biosynthesis in Butyricimonas faecalis

Class: Nucleotide-sugar biosynthesis. Proteins placed by automatic annotation (unreviewed entries).

Other members. Genes: D8S85_07650 (A0A3S9VSL7)
